Organism: Amborella trichopoda
Source: PlantRegMap
Method: promoter scan with the factor's binding motif, no further support

Genes with the motif in their promoter (133):
evm_27.TU.AmTr_v1.0_scaffold00022.303, evm_27.TU.AmTr_v1.0_scaffold00023.128, evm_27.TU.AmTr_v1.0_scaffold00099.78, evm_27.TU.AmTr_v1.0_scaffold00013.87, evm_27.TU.AmTr_v1.0_scaffold03113.1, evm_27.TU.AmTr_v1.0_scaffold00105.49, evm_27.TU.AmTr_v1.0_scaffold00040.7, evm_27.TU.AmTr_v1.0_scaffold00061.161, evm_27.TU.AmTr_v1.0_scaffold00138.31, evm_27.TU.AmTr_v1.0_scaffold00019.288, evm_27.TU.AmTr_v1.0_scaffold00088.123, evm_27.TU.AmTr_v1.0_scaffold00005.216, evm_27.TU.AmTr_v1.0_scaffold00024.34, evm_27.TU.AmTr_v1.0_scaffold00020.131, evm_27.TU.AmTr_v1.0_scaffold00064.89, evm_27.TU.AmTr_v1.0_scaffold00068.52, evm_27.TU.AmTr_v1.0_scaffold00090.24, evm_27.TU.AmTr_v1.0_scaffold00078.41, evm_27.TU.AmTr_v1.0_scaffold00061.65, evm_27.TU.AmTr_v1.0_scaffold00074.59, evm_27.TU.AmTr_v1.0_scaffold00001.501, evm_27.TU.AmTr_v1.0_scaffold00005.59, evm_27.TU.AmTr_v1.0_scaffold00048.158, evm_27.TU.AmTr_v1.0_scaffold00038.144, evm_27.TU.AmTr_v1.0_scaffold00072.70,
evm_27.TU.AmTr_v1.0_scaffold00155.13, evm_27.TU.AmTr_v1.0_scaffold00069.18, evm_27.TU.AmTr_v1.0_scaffold00077.15, evm_27.TU.AmTr_v1.0_scaffold00018.14, evm_27.TU.AmTr_v1.0_scaffold00114.67, evm_27.TU.AmTr_v1.0_scaffold00121.27, evm_27.TU.AmTr_v1.0_scaffold00038.158, evm_27.TU.AmTr_v1.0_scaffold00033.213, evm_27.TU.AmTr_v1.0_scaffold00084.16, evm_27.TU.AmTr_v1.0_scaffold00355.1, evm_27.TU.AmTr_v1.0_scaffold00024.115, evm_27.TU.AmTr_v1.0_scaffold02607.1, evm_27.TU.AmTr_v1.0_scaffold00034.38, evm_27.TU.AmTr_v1.0_scaffold00105.71, evm_27.TU.AmTr_v1.0_scaffold00138.15, evm_27.TU.AmTr_v1.0_scaffold00171.47, evm_27.TU.AmTr_v1.0_scaffold00153.27, evm_27.TU.AmTr_v1.0_scaffold00110.97, evm_27.TU.AmTr_v1.0_scaffold00040.239, evm_27.TU.AmTr_v1.0_scaffold00129.12, evm_27.TU.AmTr_v1.0_scaffold00111.90, evm_27.TU.AmTr_v1.0_scaffold00087.48, evm_27.TU.AmTr_v1.0_scaffold00121.26, evm_27.TU.AmTr_v1.0_scaffold00002.508, evm_27.TU.AmTr_v1.0_scaffold00047.139,
evm_27.TU.AmTr_v1.0_scaffold00003.203, evm_27.TU.AmTr_v1.0_scaffold00022.175, evm_27.TU.AmTr_v1.0_scaffold00044.232, evm_27.TU.AmTr_v1.0_scaffold00004.169, evm_27.TU.AmTr_v1.0_scaffold00056.124, evm_27.TU.AmTr_v1.0_scaffold00032.283, evm_27.TU.AmTr_v1.0_scaffold00066.122, evm_27.TU.AmTr_v1.0_scaffold00032.238, evm_27.TU.AmTr_v1.0_scaffold00012.47, evm_27.TU.AmTr_v1.0_scaffold00084.27, evm_27.TU.AmTr_v1.0_scaffold00070.99, evm_27.TU.AmTr_v1.0_scaffold00129.103, evm_27.TU.AmTr_v1.0_scaffold00111.113, evm_27.TU.AmTr_v1.0_scaffold00078.140, evm_27.TU.AmTr_v1.0_scaffold00041.100, evm_27.TU.AmTr_v1.0_scaffold00086.118, evm_27.TU.AmTr_v1.0_scaffold00030.228, evm_27.TU.AmTr_v1.0_scaffold00065.9, evm_27.TU.AmTr_v1.0_scaffold00031.102, evm_27.TU.AmTr_v1.0_scaffold00090.80, evm_27.TU.AmTr_v1.0_scaffold00092.93, evm_27.TU.AmTr_v1.0_scaffold00013.90, evm_27.TU.AmTr_v1.0_scaffold00108.44, evm_27.TU.AmTr_v1.0_scaffold00024.176, evm_27.TU.AmTr_v1.0_scaffold04000.1,
evm_27.TU.AmTr_v1.0_scaffold00009.135, evm_27.TU.AmTr_v1.0_scaffold00025.360, evm_27.TU.AmTr_v1.0_scaffold00036.51, evm_27.TU.AmTr_v1.0_scaffold00004.107, evm_27.TU.AmTr_v1.0_scaffold00268.5, evm_27.TU.AmTr_v1.0_scaffold00031.51, evm_27.TU.AmTr_v1.0_scaffold00107.5, evm_27.TU.AmTr_v1.0_scaffold00025.216, evm_27.TU.AmTr_v1.0_scaffold00045.161, evm_27.TU.AmTr_v1.0_scaffold00039.213, evm_27.TU.AmTr_v1.0_scaffold00003.187, evm_27.TU.AmTr_v1.0_scaffold00130.36, evm_27.TU.AmTr_v1.0_scaffold00029.127, evm_27.TU.AmTr_v1.0_scaffold00010.194, evm_27.TU.AmTr_v1.0_scaffold00025.245, evm_27.TU.AmTr_v1.0_scaffold00058.60, evm_27.TU.AmTr_v1.0_scaffold00066.98, evm_27.TU.AmTr_v1.0_scaffold00014.88, evm_27.TU.AmTr_v1.0_scaffold00093.56, evm_27.TU.AmTr_v1.0_scaffold00019.57, evm_27.TU.AmTr_v1.0_scaffold00012.204, evm_27.TU.AmTr_v1.0_scaffold00155.20, evm_27.TU.AmTr_v1.0_scaffold00013.86, evm_27.TU.AmTr_v1.0_scaffold00003.281, evm_27.TU.AmTr_v1.0_scaffold00154.42,
evm_27.TU.AmTr_v1.0_scaffold00078.76, evm_27.TU.AmTr_v1.0_scaffold00024.185, evm_27.TU.AmTr_v1.0_scaffold00070.106, evm_27.TU.AmTr_v1.0_scaffold00040.15, evm_27.TU.AmTr_v1.0_scaffold00002.547, evm_27.TU.AmTr_v1.0_scaffold00061.160, evm_27.TU.AmTr_v1.0_scaffold00184.22, evm_27.TU.AmTr_v1.0_scaffold00101.117, evm_27.TU.AmTr_v1.0_scaffold00052.104, evm_27.TU.AmTr_v1.0_scaffold00154.29, evm_27.TU.AmTr_v1.0_scaffold00006.218, evm_27.TU.AmTr_v1.0_scaffold00056.62, evm_27.TU.AmTr_v1.0_scaffold00068.75, evm_27.TU.AmTr_v1.0_scaffold00001.344, evm_27.TU.AmTr_v1.0_scaffold00021.108, evm_27.TU.AmTr_v1.0_scaffold00016.64, evm_27.TU.AmTr_v1.0_scaffold00067.215, evm_27.TU.AmTr_v1.0_scaffold00149.83, evm_27.TU.AmTr_v1.0_scaffold00126.63, evm_27.TU.AmTr_v1.0_scaffold00003.127, evm_27.TU.AmTr_v1.0_scaffold00125.15, evm_27.TU.AmTr_v1.0_scaffold00202.14, evm_27.TU.AmTr_v1.0_scaffold00074.46, evm_27.TU.AmTr_v1.0_scaffold00020.88, evm_27.TU.AmTr_v1.0_scaffold00061.238,
evm_27.TU.AmTr_v1.0_scaffold02173.1, evm_27.TU.AmTr_v1.0_scaffold00073.29, evm_27.TU.AmTr_v1.0_scaffold00152.5, evm_27.TU.AmTr_v1.0_scaffold00113.6, evm_27.TU.AmTr_v1.0_scaffold00076.18, evm_27.TU.AmTr_v1.0_scaffold00115.23, evm_27.TU.AmTr_v1.0_scaffold00136.20, evm_27.TU.AmTr_v1.0_scaffold00113.30

Regulon: evm_27.TU.AmTr_v1.0_scaffold00022.228 targets
